Pathway: Pentose and glucuronate interconversions - Mycolicibacterium rhodesiae
KEGG pathway mrh00040
Organism: Mycolicibacterium rhodesiae (Prokaryotes > Bacteria > Actinomycetota > Mycolicibacterium)
Genes are placed on KEGG's reference pathway by orthology. The organism may not use every step.
Class: Metabolism > Carbohydrate metabolism

## Reactions
* UDP-glucose <=> UDP-glucuronate. UDP-glucose + H2O + 2 NAD+ <=> UDP-glucuronate + 2 NADH + 2 H+ (R00286, EC 1.1.1.22). Catalysed by UDPglucose 6-dehydrogenase: MycrhN_1365.
* Xylitol <=> D-Xylulose. Xylitol + NAD+ <=> D-Xylulose + NADH + H+ (R01896, EC 1.1.1.14). Catalysed by L-iditol 2-dehydrogenase: MycrhN_3279.
* D-Xylulose <=> D-Xylulose 5-phosphate. ATP + D-Xylulose <=> ADP + D-Xylulose 5-phosphate (R01639, EC 2.7.1.17). Catalysed by xylulokinase: MycrhN_0661, MycrhN_5041.
* D-Glucose 1-phosphate => UDP-glucose. UTP + D-Glucose 1-phosphate <=> Diphosphate + UDP-glucose (R00289, EC 2.7.7.9). Catalysed by UTP--glucose-1-phosphate uridylyltransferase: MycrhN_3350.
* D-Ribulose 5-phosphate <=> D-Xylulose 5-phosphate (R01529, EC 5.1.3.1). Catalysed by ribulose-phosphate 3-epimerase: MycrhN_5358.
* D-Ribulose 1-phosphate <=> Glycerone phosphate + Glycolaldehyde (R12696, EC 4.1.2.17). Catalysed by L-fuculose-phosphate aldolase: MycrhN_0663.

## Compounds on the reference map, across all species
Pyruvate; 2-Oxoglutarate; UDP-glucose; D-Glucose 1-phosphate; Glycerone phosphate; Glycerol; UDP-glucuronate; D-Xylose; D-Glucuronate; D-Ribulose 5-phosphate; 2-Dehydro-3-deoxy-D-gluconate; D-Arabinose; D-Xylulose 5-phosphate; L-Arabinose; Glycolaldehyde; D-Ribulose; D-Xylulose; L-Xylulose; D-Galacturonate; Xylitol; 2,5-Dioxopentanoate; Pectate; Ribitol; D-Lyxose; D-Xylonate; L-Ribulose; D-Mannonate; L-Arabitol; D-Tagaturonate; 3-Dehydro-L-gulonate; Pectin; CDP-ribitol; L-Gulonate; D-Altronate; D-Fructuronate; D-Ribitol 5-phosphate; L-Ribulose 5-phosphate; L-Lyxose; D-Arabitol; D-Xylonolactone; Digalacturonate; L-Glyceraldehyde; D-Xylono-1,4-lactone; beta-D-Glucuronoside; L-Xylulose 5-phosphate; 2-Dehydro-3-deoxy-D-xylonate; 5-Dehydro-4-deoxy-D-glucuronate; (4S)-4,6-Dihydroxy-2,5-dioxohexanoate; (4R,5S)-4,5,6-Trihydroxy-2,3-dioxohexanoate; D-Glucuronate 1-phosphate; L-Xylonate; L-Lyxonate; 4-(4-Deoxy-alpha-D-gluc-4-enuronosyl)-D-galacturonate; L-Xylulose 1-phosphate; 3-Dehydro-L-gulonate 6-phosphate; L-Galactonate; 2-Dehydro-3-deoxy-L-galactonate; D-Ribulose 1-phosphate; 4-Deoxy-L-threo-hex-4-enopyranuronate

## Related pathways
* Glycolysis / Gluconeogenesis; Citrate cycle (TCA cycle); Pentose phosphate pathway; Galactose metabolism; Ascorbate and aldarate metabolism; Starch and sucrose metabolism; Amino sugar and nucleotide sugar metabolism; Glycerolipid metabolism; Inositol phosphate metabolism; Riboflavin metabolism
